Pathway: Base excision repair - Mycoplasma phocoeninasale
KEGG pathway mphn03410
Organism: Mycoplasma phocoeninasale (Prokaryotes > Bacteria > Mycoplasmatota > Mycoplasma)
Derived from the reference map by orthology, which does not show that the pathway is active here.
Only part of this genome's gene assignments is listed here.
Class: Genetic Information Processing > Replication and repair

[Genes]
- ligA (HGG64_02945): DNA ligase (NAD+) [K01972; EC 6.5.1.2]
- mutM (HGG64_02100): formamidopyrimidine-DNA glycosylase [K10563; EC 3.2.2.23, 4.2.99.18]
